MapMan bin: Cell cycle organisation > mitosis and meiosis > chromatin condensation > condensin I/II complex
Species: Oryza sativa ssp. japonica
Database: MapMan bin assignment (PLAZA 5.0)
Identifier: 13.3.1.1
Parent bin: Cell cycle organisation > mitosis and meiosis > chromatin condensation
Child terms with annotated genes: Cell cycle organisation > mitosis and meiosis > chromatin condensation > condensin I/II complex > component CAP-C/SMC4 (1); Cell cycle organisation > mitosis and meiosis > chromatin condensation > condensin I/II complex > component CAP-E2/SMC2 (1)

Cell cycle organisation > mitosis and meiosis > chromatin condensation > condensin I/II complex > component CAP-C/SMC4 (1):
LOC9267154

Cell cycle organisation > mitosis and meiosis > chromatin condensation > condensin I/II complex > component CAP-E2/SMC2 (1):
- LOC4325020 (structural maintenance of chromosomes protein 2-1)
